A KEGG organism pathway
Organism: Methylovirgula ligni (Prokaryotes > Bacteria > Alphaproteobacteria > Methylovirgula)
Projected from a reference pathway through KEGG orthologs, so not all of it need apply to this organism.

Reaction sequence 1:
1. L-Aspartate => Iminoaspartate. L-Aspartate + Oxygen <=> Iminoaspartate + Hydrogen peroxide (R00481, EC 1.4.3.16). Catalysed by L-aspartate oxidase: CWB41_02210.
2. Iminoaspartate => Quinolinate. Quinolinate + 2 H2O + Orthophosphate <=> Iminoaspartate + Glycerone phosphate (R04292, EC 2.5.1.72). Catalysed by quinolinate synthase: CWB41_02205.
3. Quinolinate => Nicotinate D-ribonucleotide. Nicotinate D-ribonucleotide + Diphosphate + CO2 <=> Quinolinate + 5-Phospho-alpha-D-ribose 1-diphosphate (R03348, EC 2.4.2.19). Catalysed by nicotinate-nucleotide pyrophosphorylase (carboxylating): CWB41_02215.
4. Nicotinate D-ribonucleotide <=> Deamino-NAD+. ATP + Nicotinate D-ribonucleotide <=> Diphosphate + Deamino-NAD+ (R03005, EC 2.7.7.18). Catalysed by nicotinate-nucleotide adenylyltransferase: CWB41_02510.
5. Deamino-NAD+ => NAD+. ATP + Deamino-NAD+ + L-Glutamine + H2O <=> AMP + Diphosphate + NAD+ + L-Glutamate (R00257, EC 6.3.5.1). Catalysed by NAD+ synthase (glutamine-hydrolysing): CWB41_09475.

Further reactions:
  Succinate semialdehyde => Succinate. Succinate semialdehyde + NAD+ + H2O <=> Succinate + NADH + H+ (R00713, EC 1.2.1.16). Catalysed by succinate-semialdehyde dehydrogenase / glutarate-semialdehyde dehydrogenase: CWB41_01770, CWB41_08295, gabD (CWB41_10110), CWB41_13260.
  Succinate semialdehyde => Succinate. Succinate semialdehyde + NADP+ + H2O <=> Succinate + NADPH + H+ (R00714, EC 1.2.1.16, 1.2.1.79). Catalysed by succinate-semialdehyde dehydrogenase / glutarate-semialdehyde dehydrogenase: CWB41_01770, CWB41_08295, gabD, CWB41_13260.
  Nicotinate D-ribonucleotide => Nicotinate D-ribonucleoside. Nicotinate D-ribonucleotide + H2O <=> Nicotinate D-ribonucleoside + Orthophosphate (R03346, EC 3.1.3.5). Catalysed by 5'/3'-nucleotidase: CWB41_15540.
  Deamino-NAD+ => Nicotinate D-ribonucleotide. Deamino-NAD+ + H2O <=> AMP + Nicotinate D-ribonucleotide (R03004, EC 3.6.1.9). Catalysed by nucleoside triphosphate diphosphatase: CWB41_14235.
  NAD+ => Nicotinamide D-ribonucleotide. NAD+ + H2O <=> AMP + Nicotinamide D-ribonucleotide (R00103, EC 3.6.1.9). Catalysed by nucleoside triphosphate diphosphatase: CWB41_14235.
  Nicotinamide D-ribonucleotide <=> NAD+. ATP + Nicotinamide D-ribonucleotide <=> Diphosphate + NAD+ (R00137, EC 2.7.7.18). Catalysed by nicotinate-nucleotide adenylyltransferase: CWB41_02510.
  NAD+ => NADP+. ATP + NAD+ <=> ADP + NADP+ (R00104, EC 2.7.1.23). Catalysed by NAD+ kinase: CWB41_15465.
  NAD+ <=> NADP+. NADPH + NAD+ + H+ <=> NADP+ + NADH + H+ (R13176, EC 7.1.1.1). Catalysed by proton-translocating NAD(P)+ transhydrogenase subunit alpha: CWB41_07710, CWB41_07715; proton-translocating NAD(P)+ transhydrogenase subunit beta: CWB41_07720.
  Nicotinamide D-ribonucleotide => Nicotinate D-ribonucleotide. Nicotinamide D-ribonucleotide + H2O <=> Nicotinate D-ribonucleotide + Ammonia (R02322, EC 3.5.1.42). Catalysed by nicotinamide-nucleotide amidase: CWB41_14345.
  Nicotinamide D-ribonucleotide => Nicotinamide-beta-riboside. Nicotinamide D-ribonucleotide + H2O <=> Nicotinamide-beta-riboside + Orthophosphate (R02323, EC 3.1.3.5). Catalysed by 5'/3'-nucleotidase: CWB41_15540.

Name of this pathway: Nicotinate and nicotinamide metabolism - Methylovirgula ligni
KEGG pathway mlg00760
Class: Metabolism > Metabolism of cofactors and vitamins

Modules complete in this genome:
  NAD biosynthesis, aspartate => quinolinate => NAD (M00115)
